Dimethylallyl diphosphate biosynthesis in Limimaricola cinnabarinus

Class: Isoprenoid biosynthesis. Proteins placed by automatic annotation (unreviewed entries).

Sub-pathway: dimethylallyl diphosphate from (2E)-4-hydroxy-3-methylbutenyl diphosphate
Step 1 of 1: 4-hydroxy-3-methylbut-2-enyl diphosphate reductase (EC 1.17.7.4). Genes: ispH (CJ301_06795, A0A2G1MI47)
  isopentenyl diphosphate + 2 oxidized [2Fe-2S]-[ferredoxin] + H2O = (2E)-4-hydroxy-3-methylbut-2-enyl diphosphate + 2 reduced [2Fe-2S]-[ferredoxin] + 2 H(+) [RHEA:24488]
  dimethylallyl diphosphate + 2 oxidized [2Fe-2S]-[ferredoxin] + H2O = (2E)-4-hydroxy-3-methylbut-2-enyl diphosphate + 2 reduced [2Fe-2S]-[ferredoxin] + 2 H(+) [RHEA:24825]

Sub-pathway: dimethylallyl diphosphate from isopentenyl diphosphate
Step 1 of 1: isopentenyl-diphosphate Delta-isomerase (EC 5.3.3.2). Genes: idi (CJ301_06605, A0A2G1MI09)
  isopentenyl diphosphate = dimethylallyl diphosphate [RHEA:23284]
